Thiamine diphosphate biosynthesis in Thermoflexus hugenholtzii JAD2

Class: Cofactor biosynthesis. Proteins placed by automatic annotation (unreviewed entries).

Sub-pathway: thiamine phosphate from 4-amino-2-methyl-5-diphosphomethylpyrimidine and 4-methyl-5-(2-phosphoethyl)-thiazole
Step 1 of 1: thiamine phosphate synthase (EC 2.5.1.3). Genes: thiE (SAMN02746019_00021450, A0A212PWM0)
  4-methyl-5-(2-phosphooxyethyl)-thiazole + 4-amino-2-methyl-5-(diphosphooxymethyl)pyrimidine + H(+) = thiamine phosphate + diphosphate [RHEA:22328]
  2-[(2R,5Z)-2-carboxy-4-methylthiazol-5(2H)-ylidene]ethyl phosphate + 4-amino-2-methyl-5-(diphosphooxymethyl)pyrimidine + 2 H(+) = thiamine phosphate + CO2 + diphosphate [RHEA:47844]
  2-(2-carboxy-4-methylthiazol-5-yl)ethyl phosphate + 4-amino-2-methyl-5-(diphosphooxymethyl)pyrimidine + 2 H(+) = thiamine phosphate + CO2 + diphosphate [RHEA:47848]
Step 1 of 1: thiamine phosphate synthase (EC 2.5.1.3). Genes: thiE (SAMN02746019_00001120, A0A212R300)
  4-methyl-5-(2-phosphooxyethyl)-thiazole + 4-amino-2-methyl-5-(diphosphooxymethyl)pyrimidine + H(+) = thiamine phosphate + diphosphate [RHEA:22328]
  2-(2-carboxy-4-methylthiazol-5-yl)ethyl phosphate + 4-amino-2-methyl-5-(diphosphooxymethyl)pyrimidine + 2 H(+) = thiamine phosphate + CO2 + diphosphate [RHEA:47848]
  2-[(2R,5Z)-2-carboxy-4-methylthiazol-5(2H)-ylidene]ethyl phosphate + 4-amino-2-methyl-5-(diphosphooxymethyl)pyrimidine + 2 H(+) = thiamine phosphate + CO2 + diphosphate [RHEA:47844]

Not placed at a step:
Member: glycine oxidase (EC 1.4.3.19). Genes: SAMN02746019_00001150 (A0A212R3I9)
  glycine + O2 + H2O = glyoxylate + H2O2 + NH4(+) [RHEA:11532]
Member: tRNA uracil 4-sulfurtransferase (EC 2.8.1.4). Genes: thiI (SAMN02746019_00013550, A0A212R6A6)
  [ThiI sulfur-carrier protein]-S-sulfanyl-L-cysteine + a uridine in tRNA + 2 reduced [2Fe-2S]-[ferredoxin] + ATP + H(+) = [ThiI sulfur-carrier protein]-L-cysteine + a 4-thiouridine in tRNA + 2 oxidized [2Fe-2S]-[ferredoxin] + AMP + diphosphate [RHEA:24176]
  [ThiS sulfur-carrier protein]-C-terminal Gly-Gly-AMP + S-sulfanyl-L-cysteinyl-[cysteine desulfurase] + AH2 = [ThiS sulfur-carrier protein]-C-terminal-Gly-aminoethanethioate + L-cysteinyl-[cysteine desulfurase] + A + AMP + 2 H(+) [RHEA:43340]
Member: thiazole synthase (EC 2.8.1.10). Genes: thiG (SAMN02746019_00001130, A0A212R336)
  [ThiS sulfur-carrier protein]-C-terminal-Gly-aminoethanethioate + 2-iminoacetate + 1-deoxy-D-xylulose 5-phosphate = [ThiS sulfur-carrier protein]-C-terminal Gly-Gly + 2-[(2R,5Z)-2-carboxy-4-methylthiazol-5(2H)-ylidene]ethyl phosphate + 2 H2O + H(+) [RHEA:26297]
